FAD biosynthesis in Streptococcus equi subsp. equi 4047

Class: Cofactor biosynthesis. Proteins placed by automatic annotation (unreviewed entries).

Sub-pathway: FAD from FMN
Step 1 of 1: FAD synthase (EC 2.7.7.2); riboflavin kinase (EC 2.7.1.26). Genes: SEQ_1037 (C0M988)
  FMN + ATP + H(+) = FAD + diphosphate [RHEA:17237]
  riboflavin + ATP = FMN + ADP + H(+) [RHEA:14357]
